MapMan bin: Coenzyme metabolism > FMN/FAD biosynthesis > riboflavin kinase
Species: Oryza sativa ssp. japonica
Database: MapMan bin assignment (PLAZA 5.0)
Identifier: 7.10.9
Parent bin: Coenzyme metabolism > FMN/FAD biosynthesis

Genes assigned to this bin (1):
- LOC4348834 (bifunctional riboflavin kinase/FMN phosphatase)
